Lipids in Sulfitobacter pontiacus DSM 10014
Subsystem of EMBL GEMs Sulfitobacter pontiacus DSM 10014, a genome-scale metabolic model of Sulfitobacter pontiacus DSM 10014. It holds 5 reactions and 2 genes.
The model file names no subsystems; reactions are grouped by the subsystem or pathway that their identifiers have in BiGG, VMH, KEGG or MetaCyc, so a group may be only a fragment of its pathway.

reaction | equation | compartment | EC | gene rule | PMID
Acetyl CoA C acyltransferase  decanoyl CoA | Acetyl-CoA + Decanoyl CoA ⇌ 3-Oxododecanoyl-CoA + Coenzyme A | cytosol | 2.3.1.16 | AB1495_RS16055 | -
Acetyl CoA C acyltransferase  dodecanoyl CoA | Acetyl-CoA + Dodecanoyl CoA n C120CoA ⇌ 3-Oxotetradecanoyl-CoA + Coenzyme A | cytosol | - | AB1495_RS16055 | -
Acyl CoA dehydrogenase  2 methylbutnoyl CoA | O2 + 2 2-Methylbutanoyl-CoA → 2 H2O + 2 Trans-2-Methylbut-2-enoyl-CoA | cytosol | 1.3.99.2 | AB1495_RS12410 | -
Acyl CoA dehydrogenase  decanoyl CoA | Nicotinamide adenine dinucleotide + Decanoyl CoA ⇌ Trans-Dec-2-enoyl-CoA + H+ + Nicotinamide adenine dinucleotide - reduced | cytosol | 1.1.1, 1.3.99.3 | AB1495_RS12410 | -
Acyl CoA dehydrogenase  dodecanoyl CoA | Nicotinamide adenine dinucleotide + Dodecanoyl CoA n C120CoA ⇌ H+ + Nicotinamide adenine dinucleotide - reduced + Trans Dodec 2 enoyl CoA | cytosol | - | AB1495_RS12410 | -

Genes: AB1495_RS16055, AB1495_RS12410